Organism: Sorghum bicolor
Source: MapMan bin assignment (PLAZA 5.0)

Genes assigned to this bin (4):
- LOC8066689 (transcription factor bHLH11)
- LOC8079362 (transcription factor bHLH47)
- LOC8054388 (transcription factor bHLH121)
- LOC110431996 (transcription factor bHLH47-like)

MapMan bin: Nutrient uptake > metal homeostasis > iron > regulation > iron homeostasis regulator (POPEYE)
Identifier: 25.4.2.1.4
Parent bin: Nutrient uptake > metal homeostasis > iron > regulation
